One subsystem of KBase model GCF_000585495.1, a genome-scale metabolic model of Thermococcus nautili: 6 reactions and 5 genes.
The model file names no subsystems; reactions are grouped by the subsystem or pathway that their identifiers have in BiGG, VMH, KEGG or MetaCyc, so a group may be only a fragment of its pathway.

1. dTTP:alpha-D-glucose-1-phosphate thymidylyltransferase, EC 2.7.7.24
   Glucose-1-phosphate + TTP ⇌ PPi + dTDPglucose  (cytosol)
   Genes: BD01_RS07140
   KEGG R02328

2. dTDPglucose 4,6-hydro-lyase, EC 4.2.1.46
   dTDPglucose → H2O + dTDP-4-oxo-6-deoxy-D-glucose  (cytosol)
   Genes: rfbB [BD01_RS07145]
   KEGG R06513

3. dTDP-4-dehydro-6-deoxy-D-glucose 3,5-epimerase, EC 5.1.3.13
   dTDP-4-oxo-6-deoxy-D-glucose ⇌ dTDP-4-oxo-L-rhamnose  (cytosol)
   Genes: rfbC [BD01_RS07150]
   KEGG R06514

4. dTDP-6-deoxy-L-mannose:NADP+ 4-oxidoreductase, EC 1.1.1.133
   NADP + dTDP-rhamnose ⇌ NADPH + H+ + dTDP-4-oxo-L-rhamnose  (cytosol)
   Genes: rfbD [BD01_RS07155]
   KEGG R02777

5. 1D-myo-Inositol 3-phosphate phosphohydrolase, EC 3.1.3.25
   H2O + Inositol 3-phosphate → Phosphate + L-Inositol  (cytosol)
   Genes: BD01_RS04940
   KEGG R01187

6. myo-Inositol:NAD+ 2-oxidoreductase, EC 1.1.1.18
   NAD + L-Inositol → NADH + H+ + 2-Inosose  (cytosol)
   KEGG R01183

Genes: rfbC, rfbB, BD01_RS07140, BD01_RS04940, rfbD

Subsystem: Streptomycin biosynthesis